ADP-L-glycero-beta-D-manno-heptose biosynthesis in Terrimicrobium sacchariphilum

Class: Nucleotide-sugar biosynthesis. Proteins placed by automatic annotation (unreviewed entries).

Sub-pathway: ADP-L-glycero-beta-D-manno-heptose from D-glycero-beta-D-manno-heptose 7-phosphate
Step 4 of 4: ADP-glyceromanno-heptose 6-epimerase (EC 5.1.3.20). Genes: hldD (TSACC_2503, A0A146G5U4)
  ADP-D-glycero-beta-D-manno-heptose = ADP-L-glycero-beta-D-manno-heptose [RHEA:17577]
